Escherichia coli serotype O:1B/Salmonella enterica serotype O:42 O antigen biosynthesis in Massilicoli timonensis
Subsystem of SRR22360836_bin.4 (ParkinsonLab/Chicken_microbiome), a genome-scale metabolic model of Massilicoli timonensis. It holds 4 reactions and 2 genes.
The model file names no subsystems; reactions are grouped by the subsystem or pathway that their identifiers have in BiGG, VMH, KEGG or MetaCyc, so a group may be only a fragment of its pathway.

1. UDP-N-acetyl-D-glucosamine 2-epimerase, EC 5.1.3.14
   H2O + UDP-N-acetylglucosamine -> UDP + N-Acetyl-D-mannosamine  (cytosol)
   Genes: k141_47060_1936_827

2. UDP-N-acetyl-D-glucosamine 2-epimerase, EC 5.1.3.14
   UDP-N-acetylglucosamine <-> UDP-N-acetyl-D-mannosamine  (cytosol)
   Genes: k141_47060_1936_827

3. N-acetyl-D-mannosamine N-acetylmannosaminohydrolase, EC 5.1.3.14
   H2O + UDP-N-acetyl-D-mannosamine -> UDP + N-Acetyl-D-mannosamine  (cytosol)
   Genes: k141_47060_1936_827

4. UDP-N-acetyl-D-glucosamine:undecaprenyl-phosphate N-acetyl-D-glucosamine phosphotransferase, EC 2.7.8.33
   UDP-N-acetylglucosamine + Undecaprenylphosphate <-> UMP + Undecaprenyl diphospho N-acetyl-glucosamine  (cytosol)
   Genes: k141_30063_753_1814